A KEGG organism pathway
Organism: Nipponia nippon (crested ibis) (Eukaryotes > Animals > Birds > other Neoaves)
Projected from a reference pathway through KEGG orthologs, so not all of it need apply to this organism.

[Interactions and regulation (reference wiring, genes placed by orthology)]
- VWF group (VWF, THBS1, THBS4, COMP, THBS2, THBS3, LAMC1, LAMB1, LAMA2, LAMA1, FN1, COL1A1, COL1A2, COL2A1, COL4A1, COL4A2, COL4A3, COL4A4, COL4A5, COL4A6, COL6A2, COL6A1, COL6A3, COL6A6, COL9A3, COL9A2, COL9A1, LAMA5, LAMA3, LAMA4, LAMB2, LAMB3, LAMB4, LAMC2, LAMC3, CHAD, RELN, SPP1, VTN, TNN, TNR, TNC, IBSP, 104018488 [COL6A]) activates the complex of ITGB1 group (ITGB1, ITGB3, ITGB4, ITGB5, ITGB6, ITGB8) + ITGA2B group (ITGA2B, ITGA1, ITGA2, ITGA3, ITGA4, ITGA6, ITGAV, ITGA8, ITGA9, ITGA10, ITGA11).
- EMP2 binds ITGB1 group.

[Genes]
- COL1A1 (104012250): collagen alpha-1(I) chain [K06236]
- COL1A2 (104014017): collagen alpha-2(I) chain [K06236]
- COL2A1 (104017542): collagen alpha-1(II) chain [K19719]
- COL4A1 (104012564): collagen alpha-1(IV) chain [K06237]
- COL4A2 (104012565): LOW QUALITY PROTEIN: collagen alpha-2(IV) chain [K06237]
- COL4A3 (104016493): collagen alpha-3(IV) chain [K06237]
- COL4A4 (104016495): LOW QUALITY PROTEIN: collagen alpha-4(IV) chain [K06237]
- COL4A5 (104023605): collagen alpha-5(IV) chain [K06237]
- COL4A6 (104023616): collagen alpha-6(IV) chain [K06237]
- COL6A2 (104009120): collagen alpha-2(VI) chain [K06238]
- COL6A1 (104009122): collagen alpha-1(VI) chain [K06238]
- COL6A3 (104009985): collagen alpha-3(VI) chain [K06238]
- COL6A6 (104018487): LOW QUALITY PROTEIN: collagen alpha-6(VI) chain [K06238]
- 104018488: LOW QUALITY PROTEIN: collagen alpha-4(VI) chain-like [K06238]
- COL9A3 (104009611): collagen alpha-3(IX) chain [K08131]
- COL9A2 (104017777): collagen alpha-2(IX) chain [K08131]
- COL9A1 (104021992): collagen alpha-1(IX) chain [K08131]
- LAMA2 (104008903): laminin subunit alpha-2 [K05637]
- LAMA1 (104017673): LOW QUALITY PROTEIN: laminin subunit alpha-1 [K05637]
- LAMA5 (104009577): laminin subunit alpha-5 [K06240]
- LAMA3 (104018154): laminin subunit alpha-3 [K06240]
- LAMA4 (104011135): laminin subunit alpha-4 [K06241]
- LAMB1 (104010798): laminin subunit beta-1 [K05636]
- LAMB2 (104016978): laminin subunit beta-2 [K06243]
- LAMB3 (104010308): laminin subunit beta-3 [K06244]
- LAMB4 (104010797): LOW QUALITY PROTEIN: laminin subunit beta-4 [K06245]
- LAMC1 (104011351): laminin subunit gamma-1 [K05635]
- LAMC2 (104011320): laminin subunit gamma-2 [K06246]
- LAMC3 (104023271): laminin subunit gamma-3 [K06247]
- CHAD (104020684): chondroadherin [K06248]
- RELN (104010809): reelin [K06249; EC 3.4.21.-]
- THBS1 (104020294): thrombospondin-1 [K16857]
- THBS4 (104009111): thrombospondin-4 [K04659]
- COMP (104013690): cartilage oligomeric matrix protein [K04659]
- THBS2 (104017909): thrombospondin-2 [K04659]
- THBS3 (104020504): thrombospondin-3 [K04659]
- FN1 (104010144): fibronectin [K05717]
- SPP1 (104014966): osteopontin [K06250]
- VTN (104012759): vitronectin [K06251]
- TNN (104011328): tenascin-N [K06252]
- TNR (104011331): tenascin-R isoform X1 [K06252]
- TNC (104022152): tenascin [K06252]
- VWF (104021755): von Willebrand factor [K03900]
- IBSP (104015014): bone sialoprotein 2 [K06253]
- ITGA1 (104008507): integrin alpha-1 [K06480]
- ITGA2 (104012504): integrin alpha-2 [K06481]
- ITGA2B (104018919): integrin alpha-IIb [K06476]
- ITGA3 (104012301): integrin alpha-3 [K06482]
- ITGA4 (104010282): integrin alpha-4 [K06483]
- ITGA6 (104010032): integrin alpha-6 [K06485]
- ITGA8 (104013324): integrin alpha-8 [K06584]
- ITGA9 (104018657): integrin alpha-9 [K06585]
- ITGA10 (104014465): integrin alpha-10 [K06586]
- ITGA11 (104017039): integrin alpha-11 [K06587]
- ITGAV (104015304): integrin alpha-V [K06487]
- ITGB1 (104022255): integrin beta-1 [K05719]
- ITGB3 (104009899): integrin beta-3 [K06493]
- ITGB4 (104022852): integrin beta-4 [K06525]
- ITGB5 (104018787): integrin beta-5 [K06588]
- ITGB6 (104010043): integrin beta-6 isoform X1 [K06589]
- ITGB8 (104013946): integrin beta-8 [K06591]
- EMP2 (104023445): epithelial membrane protein 2 [K26256]
- PDGFA (104015206): platelet-derived growth factor subunit [K04359]
- PDGFB (104021619): platelet-derived growth factor subunit [K17386]
- PDGFC (104021357): platelet-derived growth factor [K05450]

[Compounds on the reference map, across all species]
1-Phosphatidyl-D-myo-inositol 4,5-bisphosphate; Phosphatidylinositol-3,4,5-trisphosphate

This pathway is Focal adhesion - Nipponia nippon (crested ibis).
KEGG pathway nni04510
Class: Cellular Processes > Cellular community - eukaryotes

Cell-matrix adhesions play essential roles in important biological processes including cell motility, cell proliferation, cell differentiation, regulation of gene expression and cell survival. At the cell-extracellular matrix contact points, specialized structures are formed and termed focal adhesions, where bundles of actin filaments are anchored to transmembrane receptors of the integrin family through a multi-molecular complex of junctional plaque proteins. Some of the constituents of focal adhesions participate in the structural link between membrane receptors and the actin cytoskeleton, while others are signalling molecules, including different protein kinases and phosphatases, their substrates, and various adapter proteins. Integrin signaling is dependent upon the non-receptor tyrosine kinase activities of the FAK and src proteins as well as the adaptor protein functions of FAK, src and Shc to initiate downstream signaling events. These signalling events culminate in reorganization of the actin cytoskeleton; a prerequisite for changes in cell shape and motility, and gene expression. Similar morphological alterations and modulation of gene expression are initiated by the binding of growth factors to their respective receptors, emphasizing the considerable crosstalk between adhesion- and growth factor-mediated signalling.

[Related pathways]
- MAPK signaling pathway; Cytokine-cytokine receptor interaction; Phosphatidylinositol signaling system; Cell cycle; Wnt signaling pathway; ECM-receptor interaction; Regulation of actin cytoskeleton
